A KEGG organism pathway
Organism: Alkaliphilus metalliredigens (Prokaryotes > Bacteria > Clostridia > Alkaliphilus)
Genes are placed on KEGG's reference pathway by orthology. The organism may not use every step.

Reaction sequence 1 (genes listed for only part of it)
1. Pyruvate => (R)-2-Methylmalate. Reaction R07399. No gene is listed for this step.
2. (R)-2-Methylmalate <=> 2-Methylmaleate. (R)-2-Methylmalate <=> 2-Methylmaleate + H2O (R03896, EC 4.2.1.35). Catalysed by 3-isopropylmalate/(R)-2-methylmalate dehydratase large subunit: Amet_2963, Amet_3457; 3-isopropylmalate/(R)-2-methylmalate dehydratase small subunit: Amet_2962, Amet_3456.
3. 2-Methylmaleate <=> D-erythro-3-Methylmalate. 2-Methylmaleate + H2O <=> D-erythro-3-Methylmalate (R03898, EC 4.2.1.35). Catalysed by 3-isopropylmalate/(R)-2-methylmalate dehydratase large subunit: Amet_2963, Amet_3457; 3-isopropylmalate/(R)-2-methylmalate dehydratase small subunit: Amet_2962, Amet_3456.
4. D-erythro-3-Methylmalate <=> 2-Oxobutanoate. 2-Oxobutanoate + CO2 + NADH + H+ <=> D-erythro-3-Methylmalate + NAD+ (R00994, EC 1.1.1.85). Catalysed by 3-isopropylmalate dehydrogenase: Amet_3455.

Further reactions
- Pyruvate => (S)-2-Acetolactate. (S)-2-Acetolactate + CO2 <=> 2 Pyruvate (R00226, EC 2.2.1.6). Catalysed by acetolactate synthase I/II/III large subunit: Amet_3400, Amet_3418; acetolactate synthase I/III small subunit: Amet_3403, Amet_3419.
- L-threo-3-Methylaspartate <=> L-Glutamate (R00262, EC 5.4.99.1). Catalysed by methylaspartate mutase sigma subunit: Amet_3416; methylaspartate mutase epsilon subunit: Amet_3415.
- Itaconate <=> Itaconyl-CoA. ATP + Itaconate + CoA <=> ADP + Orthophosphate + Itaconyl-CoA (R02404, EC 6.2.1.5). Catalysed by succinyl-CoA synthetase alpha subunit: Amet_0485; succinyl-CoA synthetase beta subunit: Amet_0484.
- L-threo-3-Methylaspartate => Mesaconate. L-threo-3-Methylaspartate <=> Mesaconate + Ammonia (R03696, EC 4.3.1.2). Catalysed by methylaspartate ammonia-lyase: Amet_3414.

This pathway is C5-Branched dibasic acid metabolism - Alkaliphilus metalliredigens.
KEGG pathway amt00660
Class: Metabolism > Carbohydrate metabolism
